MapMan bin: Carbohydrate metabolism > oligosaccharide metabolism > alpha-galactosidase (AGAL)
Species: Chenopodium quinoa
Database: MapMan bin assignment (MapMan store resource 546)
Identifier: 3.4.6
Parent bin: Carbohydrate metabolism > oligosaccharide metabolism

Genes assigned to this bin (8):
- aur62019628-ra
- aur62024911-ra
- aur62029156-ra
- aur62030631-ra
- aur62031781-ra
- aur62032887-ra
- aur62032888-ra
- aur62039595-ra
